Organism: Zea mays
Source: MapMan bin assignment (PLAZA 5.0)

Metal cation transporter (17):
- LOC100192772 (uncharacterized LOC100192772)
- LOC100272750 (magnesium transporter4)
- LOC100274272 (magnesium transporter8)
- LOC100281483 (GMN10)
- LOC100283261 (MRS2-10)
- LOC100283487 (uncharacterized LOC100283487)
- LOC100381441 (magnesium transporter3)
- LOC103631689 (putative magnesium transporter MRS2-H)
- LOC103637512 (uncharacterized LOC103637512)
- LOC103637617 (putative magnesium transporter MRS2-G)
- LOC103650867 (magnesium transporter MRS2-F)
- Zm00001eb000110
- Zm00001eb082770
- Zm00001eb082780
- Zm00001eb127120
- Zm00001eb340240
- Zm00001eb381950

Metal cation transporter (2):
LOC100278854 LOC103653111

MapMan bin: Solute transport > channels > CorA family
Identifier: 24.3.3
Parent bin: Solute transport > channels
Child terms with annotated genes: Solute transport > channels > CorA family > metal cation transporter (MRS/MGT) (17); Solute transport > channels > CorA family > metal cation transporter (CorA) (2)
